Organism: Lotus japonicus
Source: MapMan bin assignment (MapMan store resource 543)

Genes assigned to this bin (1):
- lotjagi1g1v0235300

MapMan bin: Protein homeostasis > ubiquitin-proteasome system > ubiquitin-fold protein deconjugation > SUMO deconjugation > protease (FUG)
Identifier: 19.2.3.2.4
Parent bin: Protein homeostasis > ubiquitin-proteasome system > ubiquitin-fold protein deconjugation > SUMO deconjugation
